Cellular respiration > oxidative phosphorylation > NADH dehydrogenase complex > non-core modules > alpha subcomplex > component NDUFA7
Zea mays, MapMan bin assignment (PLAZA 5.0)

Identifier: 2.4.1.4.1.6
Parent bin: Cellular respiration > oxidative phosphorylation > NADH dehydrogenase complex > non-core modules > alpha subcomplex

Genes assigned to this bin (2):
- LOC100274836 (uncharacterized LOC100274836)
- LOC100278693 (uncharacterized LOC100278693)
